AGORA2 Bacillus thuringiensis ERR2230164: Starch and sucrose metabolism
Organism: Bacillus thuringiensis ERR2230164
23 reactions and 10 genes.

1. Alpha-Amylase, Extracellular (Strch1 -> Strch2) (AMY1e)
   8 Water + starch, structure 1 (1,6-{7[1,4-Glc], 4[1,4-Glc]}) -> 8 D-glucose + starch, structure 2 (1,6-{2[1,4-Glc], [1,4-Glc]})  (extracellular space)
   MetaNetX MNXR95832

2. Oligo-1, 6-Glucosidase (Strch2 ->Strch3), Extracellular (O16G2e)
   Water + starch, structure 2 (1,6-{2[1,4-Glc], [1,4-Glc]}) -> D-glucose + Maltose  (extracellular space)
   MetaNetX MNXR102084

3. Alpha-Amylase, Extracellular (Glygn2 -> Glygn4) (AMY2e)
   glycogen, structure 2 (glycogenin-1,6-{7[1,4-Glc], 4[1,4-Glc]}) + 8 Water -> 8 D-glucose + glycogen, structure 4 (glycogenin-1,6-{2[1,4-Glc], [1,4-Glc]})  (extracellular space)
   MetaNetX MNXR95833

4. Oligo-1, 6-Glucosidase (Glygn4 -> Glygn5), Extracellular (O16G1e)
   glycogen, structure 4 (glycogenin-1,6-{2[1,4-Glc], [1,4-Glc]}) + Water -> D-glucose + glycogen, structure 5 (glycogenin-2[1,4-Glc])  (extracellular space)
   MetaNetX MNXR102083

5. Glucoamylase, Extracellular (Glygn5 -> Malt) (GAMYe)
   glycogen, structure 5 (glycogenin-2[1,4-Glc]) + Water -> Tyr-194 of apo-glycogenin protein (primer for glycogen synthesis) + Maltose  (extracellular space)
   MetaNetX MNXR100033

6. 1,4-beta-D-Glucan glucohydrolase (BGLA), EC 3.2.1.21
   cellobiose + Water -> 2 D-glucose  (cytosol)
   Genes: ERR2230164.contigs.RAST.CDS.5448 or ERR2230164.contigs.RAST.CDS.558
   MetaNetX MNXR6106

7. beta-glucosidase (methyl-alpha-D-glucoside) (MADGBG), EC 3.2.1.21
   Water + alpha-Methyl-D-glucoside <-> D-glucose + methanol  (cytosol)
   Genes: ERR2230164.contigs.RAST.CDS.5448 or ERR2230164.contigs.RAST.CDS.558
   MetaNetX MNXR94312

8. beta-glucosidase (MBDGBG), EC 3.2.1.21
   Water + beta-Methylglucoside <-> D-glucose + methanol  (cytosol)
   Genes: ERR2230164.contigs.RAST.CDS.5448 or ERR2230164.contigs.RAST.CDS.558
   MetaNetX MNXR94313

9. Maltodextrin glucosidase (dextrin) (DEXTRINASE), EC 3.2.1.20
   Dextrin + 5 Water -> 6 D-glucose  (cytosol)
   Genes: ERR2230164.contigs.RAST.CDS.3884
   MetaNetX MNXR94314

10. glycogen synthase (ADPGlc) (GLCS1), EC 2.4.1.21
   ADP alpha-D-glucoside(2-) -> ADP + Glycogen + proton  (cytosol)
   Genes: ERR2230164.contigs.RAST.CDS.2343
   MetaNetX MNXR80378

11. glycogen phosphorylase (GLCP)
   Glycogen + hydrogenphosphate -> D-Glucose 1-phosphate  (cytosol)
   Genes: ERR2230164.contigs.RAST.CDS.2342
   MetaNetX MNXR93939

12. Glucose-1-phosphate cytidylyltransferase (EC 2.7.7.33) (G1PCT)
   CTP + D-Glucose 1-phosphate + proton <-> CDPglucose + Diphosphate  (cytosol)
   Genes: ERR2230164.contigs.RAST.CDS.234 or ERR2230164.contigs.RAST.CDS.3767
   MetaNetX MNXR71287

13. Isomaltose 6-alpha-D-glucanohydrolase (ISOMALT), EC 3.2.1.10
   Water + Isomaltose, Brachiose -> 2 D-glucose  (cytosol)
   Genes: ERR2230164.contigs.RAST.CDS.3884
   MetaNetX MNXR93734

14. maltose-6-phosphate hydrolase (MALT6PH), EC 3.2.1.122
   Water + Maltose 6-phosphate -> D-Glucose 6-phosphate + D-glucose  (cytosol)
   MetaNetX MNXR93691

15. Maltodextrin glucosidase (maltoheptaose) (MLTG5), EC 3.2.1.1
   Water + maltoheptaose -> D-glucose + Maltohexaose  (cytosol)
   Genes: ERR2230164.contigs.RAST.CDS.3884
   MetaNetX MNXR94230

16. Maltodextrin glucosidase (maltohexaose) (MLTG4), EC 3.2.1.1
   Water + Maltohexaose -> D-glucose + maltopentaose  (cytosol)
   Genes: ERR2230164.contigs.RAST.CDS.3884
   MetaNetX MNXR94229

17. Maltodextrin glucosidase (maltopentaose) (MLTG3), EC 3.2.1.1
   Water + maltopentaose -> D-glucose + Maltotetraose  (cytosol)
   Genes: ERR2230164.contigs.RAST.CDS.3884
   MetaNetX MNXR93798

18. Maltodextrin glucosidase (maltotetraose) (MLTG2), EC 3.2.1.1
   Water + Maltotetraose -> D-glucose + maltotriose  (cytosol)
   Genes: ERR2230164.contigs.RAST.CDS.3884
   MetaNetX MNXR94228

19. Maltodextrin Glucosidase (Maltotriose) (MLTG1), EC 3.2.1.20
   Water + maltotriose -> D-glucose + Maltose  (cytosol)
   Genes: ERR2230164.contigs.RAST.CDS.3884
   MetaNetX MNXR101619

20. 4-alpha-D-glucosyltransferase (dephosphorylating), irreversible (G1PGTi), EC 2.7.7.33
   Maltose + 2 hydrogenphosphate -> 2 D-Glucose 1-phosphate + Water  (cytosol)
   MetaNetX MNXR35544

21. Alpha-Glucosidase (MALT), EC 3.2.1.20
   Water + Maltose -> 2 D-glucose  (cytosol)
   Genes: ERR2230164.contigs.RAST.CDS.3884 or ERR2230164.contigs.RAST.CDS.6309
   KEGG R00028; MetaNetX MNXR101350

22. maltose O-acetyltransferase (MALTATr), EC 2.3.1.79
   Acetyl-CoA + Maltose <-> Acetyl-maltose + Coenzyme A  (cytosol)
   Genes: ERR2230164.contigs.RAST.CDS.4377
   MetaNetX MNXR3392

23. trehalose-6-phosphate hydrolase (TRE6PH), EC 3.2.1.93
   Water + alpha,alpha-Trehalose 6-phosphate -> D-Glucose 6-phosphate + D-glucose  (cytosol)
   Genes: ERR2230164.contigs.RAST.CDS.4099
   MetaNetX MNXR93690